MapMan bin: Chromatin organisation > histone chaperone activities > histone chaperone (ANP32)
Species: Marchantia polymorpha
Database: MapMan bin assignment (MapMan store resource 538)
Identifier: 12.2.8
Parent bin: Chromatin organisation > histone chaperone activities

Genes assigned to this bin (1):
- mapoly0013s0183
